Organism: Streptomyces zinciresistens K42. Proteins placed by automatic annotation (unreviewed entries).

Other members. Genes: efp (SZN_03422, G2G5D1)

Pathway: polypeptide chain elongation (protein biosynthesis) in Streptomyces zinciresistens K42.
